Pathway: Quorum sensing - Kroppenstedtia eburnea
KEGG pathway keb02024
Organism: Kroppenstedtia eburnea (Prokaryotes > Bacteria > Bacilli > Kroppenstedtia)
Projected from a reference pathway through KEGG orthologs, so not all of it need apply to this organism.
Class: Cellular Processes > Cellular community - prokaryotes

## Interactions and regulation (reference wiring, genes placed by orthology)
  Oxygen activates GXN75_10380 [ciaH].
  GXN75_10380 [ciaH] activates GXN75_10385 [ciaR] by phosphorylation.
  GXN75_17010 [spo0F] activates spo0A by phosphorylation.
  GXN75_03725 [nisK] activates GXN75_03720 [nisR] by phosphorylation.
  GXN75_03720 [nisR] induces expression of GXN75_03725 [nisK] and GXN75_03720 [nisR].

## Genes
  hfq (GXN75_09300): RNA chaperone Hfq [K03666]
  hfq (GXN75_13025): RNA chaperone Hfq [K03666]
  trpE (GXN75_08640): anthranilate synthase component I [K01657; EC 4.1.3.27]
  GXN75_06855: long-chain fatty acid--CoA ligase [K01897; EC 6.2.1.3]
  GXN75_07740: long-chain fatty acid--CoA ligase [K01897; EC 6.2.1.3]
  GXN75_04090: Crp/Fnr family transcriptional regulator [K10914]
  ribD (GXN75_08340): bifunctional diaminohydroxyphosphoribosylaminopyrimidine deaminase/5-amino-6-(5-phosphoribosylamino)uracil reductase RibD [K11752; EC 3.5.4.26, 1.1.1.193]
  GXN75_10380: HAMP domain-containing histidine kinase [K14982; EC 2.7.13.3]
  GXN75_10385: response regulator transcription factor [K14983]
  GXN75_01710: peptide ABC transporter substrate-binding protein [K15580]
  GXN75_04790: peptide ABC transporter substrate-binding protein [K15580]
  GXN75_04795: peptide ABC transporter substrate-binding protein [K15580]
  GXN75_06915: peptide ABC transporter substrate-binding protein [K15580]
  GXN75_04800: ABC transporter permease [K15581]
  GXN75_06920: ABC transporter permease [K15581]
  GXN75_04805: ABC transporter permease [K15582]
  GXN75_06925: ABC transporter permease [K15582]
  GXN75_04810: ABC transporter ATP-binding protein [K15583]
  GXN75_06930: ABC transporter ATP-binding protein [K15583]
  GXN75_04815: ATP-binding cassette domain-containing protein [K10823]
  GXN75_04485: ABC transporter substrate-binding protein [K02035]
  GXN75_04490: ABC transporter permease [K02033]
  GXN75_03070: hypothetical protein [K02034]
  GXN75_04495: ABC transporter permease [K02034]
  GXN75_14490: ABC transporter permease [K02034]
  GXN75_04475: ABC transporter ATP-binding protein [K02031]
  GXN75_04480: dipeptide ABC transporter ATP-binding protein [K02032]
  yidC (GXN75_17370): membrane protein insertase YidC [K03217]
  secE (GXN75_01200): preprotein translocase subunit SecE [K03073]
  secG (GXN75_16155): preprotein translocase subunit SecG [K03075]
  secY (GXN75_01395): preprotein translocase subunit SecY [K03076]
  yajC (GXN75_07560): preprotein translocase subunit YajC [K03210]
  secA (GXN75_16575): preprotein translocase subunit SecA [K03070; EC 7.4.2.8]
  ftsY (GXN75_10535): signal recognition particle-docking protein FtsY [K03110]
  ffh (GXN75_10495): signal recognition particle protein [K03106; EC 3.6.5.4]
  GXN75_17010: response regulator [K02490]
  spo0A (GXN75_08055): sporulation transcription factor Spo0A [K07699]
  GXN75_02615: helix-turn-helix transcriptional regulator [K20480]
  GXN75_03725: HAMP domain-containing histidine kinase [K20487; EC 2.7.13.3]
  GXN75_03720: response regulator transcription factor [K20488]
